One subsystem of AGORA2 Bacteroides thetaiotaomicron 3731, a genome-scale metabolic model of Bacteroides thetaiotaomicron 3731, version 2.01: 5 reactions and 3 genes.

- 1D-myo-inositol 1-phosphate(2-) ⇌ D-Glucose 6-phosphate in the cytosol. Myo-inositol-1-phosphate isomerase (EC 5.5.1.4), encoded by Bacteroides_thetaiotaomicron_3731.RAST.CDS.1769.
- H2O + 1D-myo-inositol 1-phosphate(2-) → myo-inositol + phosphate in the cytosol. Myo-Inositol 1-Phosphatase (EC 3.1.3.25), encoded by Bacteroides_thetaiotaomicron_3731.RAST.CDS.1633.
- myo-inositol + NAD+ → 2-Inosose + H+ + NADH in the cytosol. inositol 2 dehydrogenase (EC 1.1.1.18), encoded by Bacteroides_thetaiotaomicron_3731.RAST.CDS.3037.
- H2O + 1D-myo-inositol 3-phosphate(2-) → myo-inositol + phosphate in the cytosol. Myo-Inositol 3-Phosphatase (EC 3.1.3.25), encoded by Bacteroides_thetaiotaomicron_3731.RAST.CDS.1633.
- H2O + 1D-myo-inositol 4-phosphate(2-) → myo-inositol + phosphate in the cytosol. Myo-Inositol 4-Phosphatase (EC 3.1.3.25), encoded by Bacteroides_thetaiotaomicron_3731.RAST.CDS.1633.

Genes: Bacteroides_thetaiotaomicron_3731.RAST.CDS.3037, Bacteroides_thetaiotaomicron_3731.RAST.CDS.1769, Bacteroides_thetaiotaomicron_3731.RAST.CDS.1633

Subsystem: Inositol phosphate metabolism